Pathway: ABC transporters - Marivivens sp. JLT3646
KEGG pathway don02010
Organism: Marivivens sp. JLT3646 (Prokaryotes > Bacteria > Alphaproteobacteria > Marivivens)
The steps and any description are KEGG's general ones. This genome's genes are matched to them by orthology.
Class: Environmental Information Processing > Membrane transport

[Interactions and regulation (reference wiring, genes placed by orthology)]
- Orthophosphate is linked to the complex of BSK21_06465 [pstB] + BSK21_06470 [pstA] + BSK21_06475 [pstC] + BSK21_06480 [pstS]/BSK21_13950 [pstS] (relation type not given).
- Orthophosphoric monoester is linked to the complex of BSK21_10975 [phnC] + BSK21_10960 [phnE]/BSK21_10965 [phnE] + BSK21_10970 [phnD] (relation type not given).
- Capsular polysaccharide is linked to the complex of BSK21_15230 [kpsM] + BSK21_11065 [kpsT] + BSK21_11070 [kpsE] (relation type not given).
- Lipopolysaccharide is linked to the complex of BSK21_15475 [wzt] + BSK21_15470 [wzm] (relation type not given).
- Spermidine/Putrescine is linked to the complex of BSK21_05965 [potA] + BSK21_05970 [potB] + BSK21_05975 [potC] + BSK21_05980 [potD] (relation type not given).
- Thiamine is linked to the complex of BSK21_13600 [thiQ] + BSK21_13610 [thiB] (relation type not given).
- Fe3+ is linked to the complex of BSK21_04800 [afuC] + BSK21_03570 [afuB] + BSK21_03115 [afuA]/BSK21_05095 [afuA] (relation type not given).
- Molybdate is linked to the complex of BSK21_09005 [modC] + BSK21_09000 [modB] + BSK21_02865 [modA] (relation type not given).
- L-Amino acid is linked to the complex of BSK21_01390 [aapP] + BSK21_01385 [aapM] + BSK21_01380 [aapQ] + BSK21_01375 [aapJ] (relation type not given).
- Lipoprotein is linked to the complex of BSK21_08310 [lolD] + BSK21_08315 [lolC_E_F] (relation type not given).
- Putrescine is linked to the complex of BSK21_08885 [potI] + BSK21_08875 [potG] + BSK21_08870 [potF] + BSK21_08880 [potH] (relation type not given).
- Lipopolysaccharide is linked to the complex of BSK21_13865 [lptB] + BSK21_05160 [lptG] + BSK21_05165 [lptF] (relation type not given).
- Heme is linked to the complex of BSK21_07915 [ccmA] + BSK21_07910 [ccmB] + BSK21_07905 [ccmC] (relation type not given).
- Maltose/Maltodextrin is linked to BSK21_10530 [malK] group (BSK21_10530 [malK], BSK21_10760 [malK], BSK21_10850 [malK], BSK21_12365 [malK]) (relation type not given).
- Betaine/Choline/L-Proline is linked to the complex of BSK21_08455 [proV]/BSK21_09375 [proV]/BSK21_12490 [proV] + BSK21_08450 [proW]/BSK21_09380 [proW]/BSK21_12495 [proW] + BSK21_08445 [proX]/BSK21_09385 [proX]/BSK21_12500 [proX] (relation type not given).
- Galactose oligosaccharide/Cyclomaltodextrin/Maltodextrin is linked to BSK21_10530 [malK] group (relation type not given).
- L-Valine/L-Leucine/L-Isoleucine is linked to the complex of BSK21_03475 [livF]/BSK21_06535 [livF]/BSK21_12660 [livF] + BSK21_03480 [livG]/BSK21_06530 [livG]/BSK21_12685 [livG] + BSK21_06545 [livM]/BSK21_12670 [livM] + BSK21_03490 [livH]/BSK21_06540 [livH]/BSK21_12680 [livH] + BSK21_03495 [livK]/BSK21_06525 [livK]/BSK21_12665 [livK] (relation type not given).
- Mannitol/D-Sorbitol is linked to the complex of BSK21_10530 [malK] group + BSK21_10525 [smoG] + BSK21_10520 [smoF] + BSK21_10515 [smoE] (relation type not given).
- Urea is linked to the complex of BSK21_05235 [urtE] + BSK21_05230 [urtD] + BSK21_05225 [urtC] + BSK21_05220 [urtB] + BSK21_05215 [urtA] (relation type not given).
- Sucrose/Maltose/alpha,alpha-Trehalose is linked to the complex of BSK21_06875 [aglE] + BSK21_06855 [aglK] + BSK21_06870 [aglF] (relation type not given).
- Digalacturonate is linked to the complex of BSK21_12370 [aguG] + BSK21_12375 [aguF] + BSK21_12380 [aguE] (relation type not given).
- alpha,alpha-Trehalose/Maltose is linked to BSK21_10530 [malK] group (relation type not given).
- Phospholipid is linked to the complex of BSK21_04880 [mlaF] + BSK21_04885 [mlaE] + BSK21_12710 [mlaC] + BSK21_03450 [mlaD] (relation type not given).
- Adenosine/Inosine/Uridine is linked to the complex of BSK21_11175 [bmpA]/BSK21_11355 [bmpA] + BSK21_11170 [nupC]/BSK21_11370 [nupC] + BSK21_11160 [nupA]/BSK21_11360 [nupA] + BSK21_11165 [nupB]/BSK21_11365 [nupB] (relation type not given).
- Zinc cation is linked to the complex of znuC + BSK21_08650 [znuB] + BSK21_08665 [znuA] (relation type not given).
- D-Xylose is linked to the complex of BSK21_09125 [xylG] + BSK21_09120 [xylH] + BSK21_09115 [xylF] (relation type not given).
- Biotin is linked to the complex of BSK21_15325 [bioN] + BSK21_15320 [bioM] + BSK21_15330 [bioY] (relation type not given).
- D-Fructose is linked to the complex of BSK21_03380 [frcA] + BSK21_03385 [frcC] + BSK21_03390 [frcB] (relation type not given).
- Erythritol is linked to the complex of BSK21_15660 [eryE] + BSK21_15665 [eryF] + BSK21_15670 [eryG] (relation type not given).
- Biotin is linked to BSK21_15330 [bioY] (relation type not given).
- sn-Glycerol 3-phosphate is linked to the complex of ugpC + BSK21_12330 [ugpE] + BSK21_12335 [ugpA] + BSK21_12340 [ugpB] (relation type not given).
- myo-Inositol is linked to the complex of BSK21_15040 [inositol transport system ATP-binding protein] + BSK21_15045 [inositol transport system permease protein] + BSK21_15050 [inositol transport system substrate-binding protein] (relation type not given).

[Genes]
- BSK21_02865: molybdate ABC transporter substrate-binding protein [K02020]
- BSK21_09000: molybdate ABC transporter permease [K02018]
- BSK21_09005: molybdenum ABC transporter ATP-binding protein [K02017; EC 7.3.2.5]
- BSK21_03115: iron-binding protein [K02012]
- BSK21_05095: iron ABC transporter substrate-binding protein [K02012]
- BSK21_03570: iron ABC transporter permease [K02011]
- BSK21_04800: Fe3+/spermidine/putrescine ABC transporter ATP-binding protein [K02010; EC 7.2.2.7]
- BSK21_13610: thiamine ABC transporter substrate binding subunit [K02064]
- BSK21_13600: thiamine ABC transporter ATP-binding protein [K02062; EC 7.6.2.15]
- BSK21_05980: ABC transporter substrate-binding protein [K11069]
- BSK21_05975: spermidine/putrescine ABC transporter permease PotC [K11070]
- BSK21_05970: ABC transporter permease [K11071]
- BSK21_05965: spermidine/putrescine ABC transporter ATP-binding protein [K11072; EC 7.6.2.11]
- BSK21_08870: spermidine/putrescine ABC transporter substrate-binding protein PotF [K11073]
- BSK21_08885: putrescine ABC transporter permease PotI [K11074]
- BSK21_08880: putrescine/spermidine ABC transporter permease [K11075]
- BSK21_08875: ABC transporter ATP-binding protein [K11076; EC 7.6.2.16]
- BSK21_08445: glycine/betaine ABC transporter substrate-binding protein [K02002]
- BSK21_09385: glycine/betaine ABC transporter substrate-binding protein [K02002]
- BSK21_12500: ABC transporter substrate-binding protein [K02002]
- BSK21_08450: choline ABC transporter permease subunit [K02001]
- BSK21_09380: glycine/betaine ABC transporter permease [K02001]
- BSK21_12495: ABC transporter permease [K02001]
- BSK21_08455: choline ABC transporter ATP-binding protein [K02000; EC 7.6.2.9]
- BSK21_09375: glycine/betaine ABC transporter [K02000; EC 7.6.2.9]
- BSK21_12490: glycine/betaine ABC transporter [K02000; EC 7.6.2.9]
- BSK21_10530: sugar ABC transporter ATP-binding protein [K10111; EC 7.5.2.-]
- BSK21_10760: ABC transporter ATP-binding protein [K10111; EC 7.5.2.-]
- BSK21_10850: ABC transporter ATP-binding protein [K10111; EC 7.5.2.-]
- BSK21_12365: sugar ABC transporter ATP-binding protein [K10111; EC 7.5.2.-]
- BSK21_10515: sugar ABC transporter substrate-binding protein [K10227]
- BSK21_10520: sugar ABC transporter permease [K10228]
- BSK21_10525: sugar ABC transporter permease [K10229]
- BSK21_06875: alpha-glucoside ABC transporter substrate-binding protein [K10232]
- BSK21_06870: alpha-glucoside ABC transporter permease [K10233]
- BSK21_06855: ABC transporter ATP-binding protein [K10235]
- BSK21_12380: ABC transporter substrate-binding protein [K17241]
- BSK21_12375: ABC transporter permease [K17242]
- BSK21_12370: ABC transporter permease [K17243]
- BSK21_12710: ABC transporter [K07323]
- BSK21_03450: outer membrane lipid asymmetry maintenance protein MlaD [K02067]
- BSK21_04885: ABC transporter permease [K02066]
- BSK21_04880: ABC transporter ATP-binding protein [K02065]
- BSK21_11175: BMP family ABC transporter substrate-binding protein [K07335]
- BSK21_11355: BMP family ABC transporter substrate-binding protein [K07335]
- BSK21_11165: sugar ABC transporter permease [K23535]
- BSK21_11365: sugar ABC transporter permease [K23535]
- BSK21_11170: ABC transporter permease [K23536]
- BSK21_11370: sugar ABC transporter permease [K23536]
- BSK21_11160: ABC transporter [K23537]
- BSK21_11360: heme ABC transporter ATP-binding protein [K23537]
- BSK21_09115: D-xylose ABC transporter substrate-binding protein [K10543]
- BSK21_09120: sugar ABC transporter permease [K10544]
- BSK21_09125: ABC transporter ATP-binding protein [K10545; EC 7.5.2.10]
- BSK21_03390: sugar ABC transporter [K10552]
- BSK21_03385: ABC transporter permease [K10553]
- BSK21_03380: sugar ABC transporter ATP-binding protein [K10554]
- BSK21_15670: D-ribose ABC transporter substrate-binding protein [K17202]
- BSK21_15665: sugar ABC transporter permease [K17203]
- BSK21_15660: sugar ABC transporter ATP-binding protein [K17204]
- BSK21_15050: rhizopine-binding protein [K17213]
- BSK21_15045: ABC transporter [K17214]
- BSK21_15040: ABC transporter ATP-binding protein [K17215]
- BSK21_12340: ABC transporter substrate-binding protein [K05813]
- BSK21_12335: glycerol-3-phosphate ABC transporter permease [K05814]
- BSK21_12330: glycerol-3-phosphate ABC transporter permease [K05815]
- ugpC (BSK21_12325): sn-glycerol-3-phosphate ABC transporter ATP-binding protein UgpC [K05816; EC 7.6.2.10]
- BSK21_06480: phosphonate ABC transporter substrate-binding protein [K02040]
- BSK21_13950: hypothetical protein [K02040]
- BSK21_06475: phosphate ABC transporter permease subunit PstC [K02037]
- BSK21_06470: phosphate ABC transporter, permease protein PstA [K02038]
- BSK21_06465: phosphate ABC transporter ATP-binding protein [K02036; EC 7.3.2.1]
- BSK21_10970: phosphonate ABC transporter substrate-binding protein [K02044]
- BSK21_10960: phosphonate ABC transporter, permease protein PhnE [K02042]
- BSK21_10965: phosphonate ABC transporter, permease protein PhnE [K02042]
- BSK21_10975: phosphonate ABC transporter ATP-binding protein [K02041; EC 7.3.2.2]
- BSK21_01375: amino acid ABC transporter substrate-binding protein [K09969]
- BSK21_01380: amino acid ABC transporter permease [K09970]
- BSK21_01385: hypothetical protein [K09971]
- BSK21_01390: ABC transporter ATP-binding protein [K09972; EC 7.4.2.1]
- BSK21_03495: branched-chain amino acid ABC transporter substrate-binding protein [K01999]
- BSK21_06525: branched-chain amino acid ABC transporter substrate-binding protein [K01999]
- BSK21_12665: ABC transporter permease [K01999]
- BSK21_03490: branched-chain amino acid ABC transporter permease [K01997]
- BSK21_06540: branched-chain amino acid ABC transporter permease [K01997]
- BSK21_12680: branched-chain amino acid ABC transporter permease [K01997]
- BSK21_06545: branched-chain amino acid ABC transporter permease [K01998]
- BSK21_12670: branched-chain amino acid ABC transporter permease [K01998]
- BSK21_03480: ABC transporter ATP-binding protein [K01995]
- BSK21_06530: ABC transporter ATP-binding protein [K01995]
- BSK21_12685: ABC transporter ATP-binding protein [K01995]
- BSK21_03475: ABC transporter ATP-binding protein [K01996]
- BSK21_06535: ABC transporter ATP-binding protein [K01996]
- BSK21_12660: ABC transporter ATP-binding protein [K01996]
- BSK21_05215: urea ABC transporter substrate-binding protein [K11959]
- BSK21_05220: urea ABC transporter permease subunit UrtB [K11960]
- BSK21_05225: urea ABC transporter permease subunit UrtC [K11961]
- BSK21_05230: urea ABC transporter ATP-binding protein UrtD [K11962]
- BSK21_05235: urea ABC transporter ATP-binding subunit UrtE [K11963]
- BSK21_02105: ABC transporter substrate-binding protein [K13893]
- BSK21_02110: microcin ABC transporter permease [K13894]
- BSK21_02115: peptide ABC transporter permease [K13895]
- BSK21_08665: hypothetical protein [K09815]
- BSK21_08650: hypothetical protein [K09816]
- znuC (BSK21_08655): zinc ABC transporter ATP-binding protein ZnuC [K09817; EC 7.2.2.20]
- BSK21_15330: BioY family transporter [K03523]
- BSK21_15325: hypothetical protein [K16783]
- BSK21_15320: cobalt ABC transporter [K16784; EC 7.6.2.-]
- BSK21_11070: capsule biosynthesis protein [K10107]
- BSK21_15230: sugar ABC transporter permease [K09688]
- BSK21_11065: ABC transporter [K09689; EC 7.6.2.12]
- BSK21_15470: ABC transporter [K09690]
- BSK21_15475: sugar ABC transporter ATP-binding protein [K09691; EC 7.5.2.14]
- BSK21_08315: ABC transporter substrate-binding protein [K09808]
- BSK21_08310: ABC transporter [K09810; EC 7.6.2.-]
- BSK21_07905: transcriptional regulator [K02195]
- BSK21_07910: heme exporter protein CcmB [K02194]
- BSK21_07915: heme ABC exporter, ATP-binding protein CcmA [K02193; EC 7.6.2.5]
- BSK21_05165: LPS export ABC transporter permease LptF [K07091]
- BSK21_05160: LPS export ABC transporter permease LptG [K11720]
- BSK21_13865: LPS export ABC transporter ATP-binding protein [K06861; EC 7.5.2.5]
- BSK21_02010: cell division protein FtsX [K09811]
- BSK21_02005: cell division protein FtsE [K09812]
- BSK21_03240: ABC transporter ATP-binding protein [K11085; EC 7.5.2.6]
- BSK21_07980: metal ABC transporter permease [K24821]
- BSK21_03420: ABC transporter ATP-binding protein [K12541]
- BSK21_12535: protease/lipase ABC transporter permease/ATP-binding protein [K12536]
- BSK21_05640: hypothetical protein [K16012]
- BSK21_05635: thiol reductant ABC exporter subunit CydD [K16013]
